Clusters of the STRING functional association network
Organism: Gossypium raimondii
Each line gives the genes, then the name.

A0A0D2QGE5, A0A0D2QRK6, A0A0D2RNA6, A0A0D2TIA3, A0A0D2TKI7, A0A0D2UFR3 -> Mixed, incl. TB2/DP1, HVA22 family, and Integral component of mitochondrial outer membrane
A0A0D2PXV6, A0A0D2QVS8, A0A0D2S0H3, A0A0D2T3H9, A0A0D2TER6 -> Mitochondrial fission ELM1, and Protein tyrosine/threonine phosphatase activity
A0A0D2P782, A0A0D2PRY0, A0A0D2RJ03, A0A0D2S5D7, A0A0D2SK70, A0A0D2SPF9, A0A0D2SWT8, A0A0D2SWV5, A0A0D2T4M5, A0A0D2TL47, A0A0D2V1M0 -> Mixed, incl. Lysine-rich arabinogalactan protein AGP9/17/18, and Response regulator B-type, plant
A0A0D2P782, A0A0D2SPF9, A0A0D2SWT8, A0A0D2SWV5, A0A0D2TL47 -> Lysine-rich arabinogalactan protein AGP9/17/18, and Citric acid cycle (TCA cycle)
A0A0D2RJ03, A0A0D2S5D7, A0A0D2SK70, A0A0D2T4M5, A0A0D2V1M0 -> Mixed, incl. Response regulator B-type, plant, and Ribosomal protein L3, archaeal/eukaryotic type
A0A0D2LWT2, A0A0D2M8L2, A0A0D2NNS9, A0A0D2QRR4, A0A0D2QUF7, A0A0D2R4I0, A0A0D2R531, A0A0D2SGB1, A0A0D2SZW0, A0A0D2UY09 -> IQ domain-containing protein IQM, and Glycosyl hydrolase family 9
A0A0D2LWT2, A0A0D2R4I0, A0A0D2R531, A0A0D2SGB1, A0A0D2UY09 -> IQ domain-containing protein IQM, and Transcription elongation factor, TFIIS/CRSP70, N-terminal, sub-type
A0A0D2MID3, A0A0D2PER9, A0A0D2Q0F4, A0A0D2QM91, A0A0D2SBB4 -> Ligand-gated ion channel, and Collagen catabolic process
A0A0D2LUU8, A0A0D2N335, A0A0D2N4U7, A0A0D2N6G1, A0A0D2NLA4, A0A0D2NPN3, A0A0D2PDW2, A0A0D2PT21, A0A0D2PWH8, A0A0D2Q4U0, A0A0D2Q6F9, A0A0D2QD47, A0A0D2QDB2, A0A0D2QG43, A0A0D2QI81, A0A0D2QJA4, A0A0D2QL83, A0A0D2QTA2, A0A0D2QTJ2, A0A0D2QXU1, A0A0D2QZL8, A0A0D2QZM2, A0A0D2R354, A0A0D2RGS3, A0A0D2RHM8, A0A0D2RU57, A0A0D2RWJ9, A0A0D2RXN6, A0A0D2S7A8, A0A0D2S7F1, A0A0D2SCR1, A0A0D2SDB5, A0A0D2SGL4, A0A0D2SL16, A0A0D2SXG0, A0A0D2T2T4, A0A0D2T723, A0A0D2TCI2, A0A0D2TEU4, A0A0D2TIP7, A0A0D2TJI2, A0A0D2TNA4, A0A0D2TP82, A0A0D2U2F8, A0A0D2UJG5, A0A0D2URL9, A0A0D2V144, A0A0D2W167 -> Mixed, incl. Metalloenzyme, LuxS/M16 peptidase-like, and Peptidase M3A/M3B
A0A0D2LUU8, A0A0D2NLA4, A0A0D2NPN3, A0A0D2PDW2, A0A0D2PT21, A0A0D2PWH8, A0A0D2Q4U0, A0A0D2QDB2, A0A0D2QG43, A0A0D2QI81, A0A0D2QJA4, A0A0D2QXU1, A0A0D2R354, A0A0D2RGS3, A0A0D2RWJ9, A0A0D2RXN6, A0A0D2S7A8, A0A0D2S7F1, A0A0D2SDB5, A0A0D2SGL4, A0A0D2SL16, A0A0D2SXG0, A0A0D2T2T4, A0A0D2T723, A0A0D2TIP7, A0A0D2TJI2, A0A0D2TNA4, A0A0D2TP82, A0A0D2U2F8, A0A0D2URL9, A0A0D2W167 -> Mixed, incl. Peptidase M3A/M3B, and Peptidase S9, prolyl oligopeptidase, catalytic domain
A0A0D2NLA4, A0A0D2NPN3, A0A0D2PDW2, A0A0D2Q4U0, A0A0D2QG43, A0A0D2R354, A0A0D2RGS3, A0A0D2RWJ9, A0A0D2RXN6, A0A0D2S7A8, A0A0D2S7F1, A0A0D2SGL4, A0A0D2SL16, A0A0D2T723, A0A0D2TIP7, A0A0D2TJI2, A0A0D2TNA4, A0A0D2TP82 -> Mixed, incl. Peptidase S9, prolyl oligopeptidase, catalytic domain, and Tripeptidyl-peptidase activity
A0A0D2PDW2, A0A0D2Q4U0, A0A0D2QG43, A0A0D2R354, A0A0D2RGS3, A0A0D2RXN6, A0A0D2S7A8, A0A0D2T723, A0A0D2TJI2, A0A0D2TNA4, A0A0D2TP82 -> Mixed, incl. Tripeptidyl-peptidase activity, and Peptidase S9A, N-terminal domain
A0A0D2Q4U0, A0A0D2QG43, A0A0D2S7A8, A0A0D2T723, A0A0D2TJI2, A0A0D2TP82 -> Peptidase S9A, N-terminal domain, and Tripeptidyl peptidase II
A0A0D2PDW2, A0A0D2R354, A0A0D2RGS3, A0A0D2RXN6, A0A0D2TNA4 -> Tripeptidyl-peptidase activity, and Neurolysin/Thimet oligopeptidase, N-terminal
A0A0D2NLA4, A0A0D2NPN3, A0A0D2RWJ9, A0A0D2SL16, A0A0D2TIP7 -> Mixed, incl. Dienelactone hydrolase family, and Peptidase M16, N-terminal
A0A0D2LUU8, A0A0D2PT21, A0A0D2PWH8, A0A0D2QDB2, A0A0D2QI81, A0A0D2QJA4, A0A0D2QXU1, A0A0D2SDB5, A0A0D2SXG0, A0A0D2T2T4, A0A0D2W167 -> Mixed, incl. Peptidase M3A/M3B, and Peptidase M48
A0A0D2PWH8, A0A0D2QDB2, A0A0D2QJA4, A0A0D2QXU1, A0A0D2SDB5 -> Aminopeptidase P, N-terminal, and Mitochondrial protein processing
A0A0D2N335, A0A0D2N4U7, A0A0D2N6G1, A0A0D2Q6F9, A0A0D2QD47, A0A0D2QL83, A0A0D2QTA2, A0A0D2QZL8, A0A0D2QZM2, A0A0D2SCR1, A0A0D2TEU4, A0A0D2UJG5, A0A0D2V144 -> Metalloenzyme, LuxS/M16 peptidase-like, and E3 ubiquitin-protein ligase SP1-like
A0A0D2N6G1, A0A0D2Q6F9, A0A0D2QD47, A0A0D2QTA2, A0A0D2QZM2, A0A0D2UJG5, A0A0D2V144 -> Mixed, incl. Peptidase M16, middle/third domain, and PDZ domain
A0A0D2N335, A0A0D2N4U7, A0A0D2QZL8, A0A0D2SCR1, A0A0D2TEU4 -> E3 ubiquitin-protein ligase SP1-like, and EF hand associated
A0A0D2LVY9, A0A0D2NMJ7, A0A0D2PEP2, A0A0D2PQI3, A0A0D2PYF1, A0A0D2Q0A0, A0A0D2QJS8, A0A0D2QQ36, A0A0D2R7B1, A0A0D2R7L2, A0A0D2R7Z3, A0A0D2S8X3, A0A0D2SUT0, A0A0D2T9A0, A0A0D2TB08, A0A0D2TFH9, A0A0D2TS11, A0A0D2TUA9, A0A0D2VAL1 -> Mixed, incl. Notch signaling pathway, and PPPDE putative peptidase domain
A0A0D2LVY9, A0A0D2PEP2, A0A0D2PQI3, A0A0D2PYF1, A0A0D2Q0A0, A0A0D2QQ36, A0A0D2R7L2, A0A0D2R7Z3, A0A0D2SUT0, A0A0D2T9A0, A0A0D2TB08, A0A0D2TFH9, A0A0D2TUA9, A0A0D2VAL1 -> Mixed, incl. Notch signaling pathway, and Endoribonuclease inhibitor activity
A0A0D2LVY9, A0A0D2PEP2, A0A0D2Q0A0, A0A0D2R7Z3, A0A0D2T9A0, A0A0D2TUA9 -> Notch signaling pathway
A0A0D2PQI3, A0A0D2PYF1, A0A0D2QQ36, A0A0D2TFH9, A0A0D2VAL1 -> Presenilin, signal peptide peptidase, family, and The RING-variant domain is a C4HC3 zinc-finger like motif found in a number of cellular and viral proteins. Some of these proteins have been shown both in vivo and in vitro to have ubiquitin E3 ligase activity.
A0A0D2NFY7, A0A0D2QZP9, A0A0D2SND6, A0A0D2SXT3, A0A0D2VZ21, A0A0D2W3K1 -> Nervous system development, and ATPase family AAA domain-containing protein 3, N-terminal
A0A0D2N4R0, A0A0D2NQY2, A0A0D2NTX5, A0A0D2PFN3, A0A0D2PLF3, A0A0D2QA45, A0A0D2QCM8, A0A0D2QGM7, A0A0D2QSV4, A0A0D2QV17, A0A0D2R4P1, A0A0D2RDT6, A0A0D2SKH2, A0A0D2SUL5, A0A0D2SYV2, A0A0D2TIW9, A0A0D2TJT9, A0A0D2UE80, A0A0D2UG56, A0A0D2UI81, A0A0D2UJD1, A0A0D2UXH5, A0A0D2V5N6, A0A0D2V8C1, A0A0D2VBH9, A0A0D2VC31, A0A0D2VE85, A0A0D2W0E4, A0A0D2W9E9 -> Rhomboid family, and Zinc finger, RanBP2-type superfamily
A0A0D2NQY2, A0A0D2NTX5, A0A0D2PFN3, A0A0D2PLF3, A0A0D2QA45, A0A0D2QCM8, A0A0D2QGM7, A0A0D2QSV4, A0A0D2QV17, A0A0D2RDT6, A0A0D2SKH2, A0A0D2SUL5, A0A0D2TJT9, A0A0D2UXH5, A0A0D2V5N6, A0A0D2V8C1, A0A0D2VBH9, A0A0D2VC31, A0A0D2W9E9 -> Rhomboid family, and Eukaryotic integral membrane protein (DUF1751)
A0A0D2NQY2, A0A0D2NTX5, A0A0D2PLF3, A0A0D2QA45, A0A0D2QCM8, A0A0D2QGM7, A0A0D2QSV4, A0A0D2RDT6, A0A0D2SKH2, A0A0D2TJT9, A0A0D2UXH5, A0A0D2V5N6, A0A0D2V8C1, A0A0D2W9E9 -> Rhomboid family, and Eukaryotic integral membrane protein (DUF1751)
A0A0D2NTX5, A0A0D2QA45, A0A0D2QGM7, A0A0D2QSV4, A0A0D2TJT9 -> Rhomboid family
A0A0D2PLF3, A0A0D2RDT6, A0A0D2UXH5, A0A0D2V5N6, A0A0D2V8C1 -> Eukaryotic integral membrane protein (DUF1751), and Rhomboid family
A0A0D2PFN3, A0A0D2QV17, A0A0D2SUL5, A0A0D2VBH9, A0A0D2VC31 -> Rhomboid family, and Arachidonate production from DAG
A0A0D2ME25, A0A0D2NIF4, A0A0D2P6D5, A0A0D2R0M9, A0A0D2RPQ9, A0A0D2S3P2, A0A0D2S6W8, A0A0D2SW54, A0A0D2T4S2, A0A0D2T8Q6, A0A0D2TIB0, A0A0D2UBS8, A0A0D2V4K6, A0A0D2V8G0, A0A0D2VYQ2 -> Aminoacyl-tRNA synthetase, class Ic, and Serine-tRNA ligase, type1
A0A0D2N4R0, A0A0D2R4P1, A0A0D2SYV2, A0A0D2TIW9, A0A0D2UE80, A0A0D2UG56, A0A0D2UI81, A0A0D2UJD1, A0A0D2VE85, A0A0D2W0E4 -> Zinc finger, RanBP2-type superfamily
A0A0D2N4R0, A0A0D2R4P1, A0A0D2SYV2, A0A0D2TIW9, A0A0D2W0E4 -> Mixed, incl. tyrosyl-DNA phosphodiesterase activity, and TAF15/EWS/TLS family
A0A0D2ME25, A0A0D2NIF4, A0A0D2S6W8, A0A0D2SW54, A0A0D2V8G0 -> Serine-tRNA ligase, type1, and Tryptophan-tRNA ligase
A0A0D2M203, A0A0D2RU17, A0A0D2SNB2, A0A0D2UYF1, A0A0D2VCC5 -> Domain of unknown function DUF1117, and Ubiquitin protein ligase activity
A0A0D2M7R2, A0A0D2MHL6, A0A0D2MTT5, A0A0D2N1R7, A0A0D2NCE1, A0A0D2ND56, A0A0D2NJ74, A0A0D2P3Z3, A0A0D2PHN3, A0A0D2PKX4, A0A0D2PV66, A0A0D2PX01, A0A0D2PX70, A0A0D2Q1X6, A0A0D2QBR6, A0A0D2QLG7, A0A0D2QMG1, A0A0D2QPG6, A0A0D2QPJ2, A0A0D2QSS3, A0A0D2QUM0, A0A0D2QUN9, A0A0D2QX81, A0A0D2QZ61, A0A0D2R287, A0A0D2RA35, A0A0D2RCB8, A0A0D2RLK7, A0A0D2RPE2, A0A0D2RTG0, A0A0D2RTU6, A0A0D2RWS2, A0A0D2S6U5, A0A0D2S7N6, A0A0D2SCL3, A0A0D2SEX0, A0A0D2SGN7, A0A0D2SIX5, A0A0D2SUR8, A0A0D2T2Z8, A0A0D2TL58, A0A0D2TQZ2, A0A0D2TSZ2, A0A0D2TV78, A0A0D2TV94, A0A0D2U3Q8, A0A0D2ULN6, A0A0D2UMZ7, A0A0D2UQ94, A0A0D2UY13, A0A0D2W449, A0A0D2W9Z1 -> Mixed, incl. E3 ubiquitin-protein ligase RING1-like, and RING-H2 finger protein ATL10/ATL75-79-like
A0A0D2M7R2, A0A0D2MTT5, A0A0D2N1R7, A0A0D2ND56, A0A0D2NJ74, A0A0D2P3Z3, A0A0D2PHN3, A0A0D2PV66, A0A0D2PX01, A0A0D2PX70, A0A0D2Q1X6, A0A0D2QBR6, A0A0D2QMG1, A0A0D2QPG6, A0A0D2QPJ2, A0A0D2QUM0, A0A0D2QUN9, A0A0D2QX81, A0A0D2QZ61, A0A0D2R287, A0A0D2RA35, A0A0D2RCB8, A0A0D2RLK7, A0A0D2RPE2, A0A0D2RTG0, A0A0D2RTU6, A0A0D2S6U5, A0A0D2S7N6, A0A0D2SEX0, A0A0D2SIX5, A0A0D2SUR8, A0A0D2T2Z8, A0A0D2TL58, A0A0D2TSZ2, A0A0D2TV78, A0A0D2TV94, A0A0D2ULN6, A0A0D2UMZ7, A0A0D2UQ94, A0A0D2UY13, A0A0D2W449, A0A0D2W9Z1 -> E3 ubiquitin-protein ligase RING1-like, and Ring finger
A0A0D2ND56, A0A0D2NJ74, A0A0D2P3Z3, A0A0D2PV66, A0A0D2PX01, A0A0D2PX70, A0A0D2Q1X6, A0A0D2QBR6, A0A0D2QPG6, A0A0D2QPJ2, A0A0D2QUN9, A0A0D2QZ61, A0A0D2R287, A0A0D2RA35, A0A0D2SEX0, A0A0D2SUR8, A0A0D2T2Z8, A0A0D2TL58, A0A0D2UQ94, A0A0D2UY13, A0A0D2W449, A0A0D2W9Z1 -> Mixed, incl. E3 ubiquitin-protein ligase RING1-like, and E3 ubiquitin-protein ligase BIG BROTHER
A0A0D2ND56, A0A0D2P3Z3, A0A0D2PV66, A0A0D2PX01, A0A0D2PX70, A0A0D2QPG6, A0A0D2QPJ2, A0A0D2QZ61, A0A0D2R287, A0A0D2SEX0, A0A0D2SUR8, A0A0D2T2Z8, A0A0D2TL58, A0A0D2UQ94, A0A0D2UY13, A0A0D2W9Z1 -> Mostly uncharacterized, incl. E3 ubiquitin-protein ligase RING1-like, and E3 ubiquitin-protein ligase BIG BROTHER
